Pantothenate and CoA biosynthesis - Bacillus atrophaeus
KEGG pathway bae00770
Organism: Bacillus atrophaeus (Prokaryotes > Bacteria > Bacilli > Bacillus)
Derived from the reference map by orthology, which does not show that the pathway is active here.
Class: Metabolism > Metabolism of cofactors and vitamins

## Pantothenate biosynthesis, valine/L-aspartate => pantothenate (module M00119, complete in this genome)
1) L-Valine <=> 3-Methyl-2-oxobutanoic acid. L-Valine + 2-Oxoglutarate <=> 3-Methyl-2-oxobutanoic acid + L-Glutamate (R01214, EC 2.6.1.42). Catalysed by branched-chain amino acid aminotransferase: BATR1942_19840, BATR1942_17230.
2) 3-Methyl-2-oxobutanoic acid => 2-Dehydropantoate. 5,10-Methylenetetrahydrofolate + 3-Methyl-2-oxobutanoic acid + H2O <=> Tetrahydrofolate + 2-Dehydropantoate (R01226, EC 2.1.2.11). Catalysed by 3-methyl-2-oxobutanoate hydroxymethyltransferase: panB (BATR1942_09080).
3) 2-Dehydropantoate <=> (R)-Pantoate. (R)-Pantoate + NADP+ <=> 2-Dehydropantoate + NADPH + H+ (R02472, EC 1.1.1.169). Catalysed by 2-dehydropantoate 2-reductase: BATR1942_05345, BATR1942_11250, BATR1942_04985.
4) New starting compound: L-Aspartate => beta-Alanine. L-Aspartate <=> beta-Alanine + CO2 (R00489, EC 4.1.1.11). Catalysed by aspartate 1-decarboxylase: BATR1942_09070.
5) (R)-Pantoate + beta-Alanine => Pantothenate. ATP + (R)-Pantoate + beta-Alanine <=> AMP + Diphosphate + Pantothenate (R02473, EC 6.3.2.1). Catalysed by pantoate--beta-alanine ligase: panC (BATR1942_09075).

## Coenzyme A biosynthesis, pantothenate => CoA (module M00120, complete in this genome)
1) Pantothenate => D-4'-Phosphopantothenate. ATP + Pantothenate <=> ADP + D-4'-Phosphopantothenate (R03018, EC 2.7.1.33). Catalysed by type I pantothenate kinase: BATR1942_10185; type III pantothenate kinase: BATR1942_18960.
2) D-4'-Phosphopantothenate => (R)-4'-Phosphopantothenoyl-L-cysteine. CTP + D-4'-Phosphopantothenate + L-Cysteine <=> CMP + Diphosphate + (R)-4'-Phosphopantothenoyl-L-cysteine (R04231, EC 6.3.2.5). Catalysed by phosphopantothenoylcysteine decarboxylase / phosphopantothenate---cysteine ligase: BATR1942_05645.
3) (R)-4'-Phosphopantothenoyl-L-cysteine => Pantetheine 4'-phosphate. (R)-4'-Phosphopantothenoyl-L-cysteine <=> Pantetheine 4'-phosphate + CO2 (R03269, EC 4.1.1.36). Catalysed by phosphopantothenoylcysteine decarboxylase / phosphopantothenate---cysteine ligase: BATR1942_05645.
4) Pantetheine 4'-phosphate <=> Dephospho-CoA. ATP + Pantetheine 4'-phosphate <=> Diphosphate + Dephospho-CoA (R03035, EC 2.7.7.3). Catalysed by pantetheine-phosphate adenylyltransferase: coaD (BATR1942_05295).
5) Dephospho-CoA => CoA. ATP + Dephospho-CoA <=> ADP + CoA (R00130, EC 2.7.1.24). Catalysed by dephospho-CoA kinase: coaE (BATR1942_12315).

## Further reactions
- 3-Aminopropanal => beta-Alanine. 3-Aminopropanal + NAD+ + H2O <=> beta-Alanine + NADH + H+ (R00904, EC 1.2.1.3). Catalysed by aldehyde dehydrogenase (NAD+): BATR1942_16875, BATR1942_08325, BATR1942_17945.
- CoA + Apo-[acyl-carrier protein] => Acyl-carrier protein + Adenosine 3',5'-bisphosphate. CoA + Apo-[acyl-carrier protein] <=> Adenosine 3',5'-bisphosphate + Acyl-carrier protein (R01625, EC 2.7.8.7, 2.7.8.-). Catalysed by holo-[acyl-carrier protein] synthase: acpS (BATR1942_21050); 4'-phosphopantetheinyl transferase: BATR1942_20460.
- Pyruvate => (S)-2-Acetolactate. (S)-2-Acetolactate + CO2 <=> 2 Pyruvate (R00226, EC 2.2.1.6). Catalysed by acetolactate synthase I/II/III large subunit: BATR1942_11925, BATR1942_15910; acetolactate synthase I/III small subunit: ilvH (BATR1942_11920).
- (S)-2-Acetolactate => (R)-2,3-Dihydroxy-3-methylbutanoate. (R)-2,3-Dihydroxy-3-methylbutanoate + NADP+ <=> (S)-2-Acetolactate + NADPH + H+ (R04439, EC 1.1.1.86). Catalysed by ketol-acid reductoisomerase: BATR1942_11915.
- (R)-2,3-Dihydroxy-3-methylbutanoate => 3-Methyl-2-oxobutanoic acid. (R)-2,3-Dihydroxy-3-methylbutanoate <=> 3-Methyl-2-oxobutanoic acid + H2O (R04441, EC 4.2.1.9). Catalysed by dihydroxy-acid dehydratase: BATR1942_08785.
- Pantetheine => Pantetheine 4'-phosphate. ATP + Pantetheine <=> ADP + Pantetheine 4'-phosphate (R02971, EC 2.7.1.33). Catalysed by type I pantothenate kinase: BATR1942_10185; type III pantothenate kinase: BATR1942_18960.
- N-((R)-Pantothenoyl)-L-cysteine => (R)-4'-Phosphopantothenoyl-L-cysteine. ATP + N-((R)-Pantothenoyl)-L-cysteine <=> ADP + (R)-4'-Phosphopantothenoyl-L-cysteine (R04391, EC 2.7.1.33). Catalysed by type I pantothenate kinase: BATR1942_10185; type III pantothenate kinase: BATR1942_18960.

## Modules complete in this genome
- Valine/isoleucine biosynthesis, pyruvate => valine / 2-oxobutanoate => isoleucine (M00019)
- Pantothenate biosynthesis, valine/L-aspartate => pantothenate (M00119)
- Coenzyme A biosynthesis, pantothenate => CoA (M00120)
